A KEGG organism pathway
Organism: Tunicatimonas pelagia (Prokaryotes > Bacteria > Bacteroidota > Tunicatimonas)
Derived from the reference map by orthology, which does not show that the pathway is active here.

Reaction sequence 1:
(1) Pyruvate + Thiamin diphosphate => 2-(alpha-Hydroxyethyl)thiamine diphosphate. Pyruvate + Thiamin diphosphate <=> 2-(alpha-Hydroxyethyl)thiamine diphosphate + CO2 (R00014, EC 1.2.4.1). Catalysed by pyruvate dehydrogenase E1 component subunit alpha: pdhA (P0M28_24255); pyruvate dehydrogenase E1 component subunit beta: P0M28_03540.
(2) 2-(alpha-Hydroxyethyl)thiamine diphosphate + Enzyme N6-(lipoyl)lysine <=> [Dihydrolipoyllysine-residue acetyltransferase] S-acetyldihydrolipoyllysine + Thiamin diphosphate (R03270, EC 1.2.4.1). Catalysed by pyruvate dehydrogenase E1 component subunit alpha: pdhA; pyruvate dehydrogenase E1 component subunit beta: P0M28_03540.
(3) [Dihydrolipoyllysine-residue acetyltransferase] S-acetyldihydrolipoyllysine => Acetyl-CoA + Enzyme N6-(dihydrolipoyl)lysine. Acetyl-CoA + Enzyme N6-(dihydrolipoyl)lysine <=> CoA + [Dihydrolipoyllysine-residue acetyltransferase] S-acetyldihydrolipoyllysine (R02569, EC 2.3.1.12). Catalysed by pyruvate dehydrogenase E2 component (dihydrolipoyllysine-residue acetyltransferase): P0M28_01930.
- Alternative to steps 1-3: Pyruvate => Acetyl-CoA. Pyruvate + CoA + NAD+ <=> Acetyl-CoA + CO2 + NADH + H+ (R00209, EC 1.2.1.104). Catalysed by pyruvate dehydrogenase E1 component subunit alpha: pdhA; pyruvate dehydrogenase E1 component subunit beta: P0M28_03540; dihydrolipoyl dehydrogenase: lpdA (P0M28_12525), lpdA (P0M28_13815); pyruvate dehydrogenase E2 component (dihydrolipoyllysine-residue acetyltransferase): P0M28_01930.
(4) Enzyme N6-(dihydrolipoyl)lysine <=> Enzyme N6-(lipoyl)lysine. Enzyme N6-(dihydrolipoyl)lysine + NAD+ <=> Enzyme N6-(lipoyl)lysine + NADH + H+ (R07618, EC 1.8.1.4). Catalysed by dihydrolipoyl dehydrogenase: lpdA.

Reaction sequence 2:
(1) Octanoyl-[acp] => [Lipoyl-carrier protein E2]-N6-octanoyl-L-lysine. Octanoyl-[acp] + Lipoyl-carrier protein E2 <=> [Lipoyl-carrier protein E2]-N6-octanoyl-L-lysine + Acyl-carrier protein (R12427, EC 2.3.1.181). Catalysed by lipoyl(octanoyl) transferase: lipB (P0M28_11425).
(2) [Lipoyl-carrier protein E2]-N6-octanoyl-L-lysine => Enzyme N6-(dihydrolipoyl)lysine. [Lipoyl-carrier protein E2]-N6-octanoyl-L-lysine + [Fe-S] cluster scaffold protein carrying a [4Fe-4S]2+ cluster + 2 S-Adenosyl-L-methionine + 2 Reduced [2Fe-2S] ferredoxin + 8 H+ <=> Enzyme N6-(dihydrolipoyl)lysine + [Fe-S] cluster scaffold protein + 2 Hydrogen sulfide + 4 Fe2+ + 2 L-Methionine + 2 5'-Deoxyadenosine + 2 Oxidized [2Fe-2S] ferredoxin (R12423, EC 2.8.1.8). Catalysed by lipoyl synthase: lipA (P0M28_27995).
(3) From the substrate of step 1: Octanoyl-[acp] => [Glycine cleavage system H]-N6-octanoyl-L-lysine. Octanoyl-[acp] + Glycine cleavage system H <=> [Glycine cleavage system H]-N6-octanoyl-L-lysine + Acyl-carrier protein (R12428, EC 2.3.1.181). Catalysed by lipoyl(octanoyl) transferase: lipB.
(4) [Glycine cleavage system H]-N6-octanoyl-L-lysine => Dihydrolipoylprotein. [Glycine cleavage system H]-N6-octanoyl-L-lysine + [Fe-S] cluster scaffold protein carrying a [4Fe-4S]2+ cluster + 2 S-Adenosyl-L-methionine + 2 Reduced [2Fe-2S] ferredoxin + 8 H+ <=> Dihydrolipoylprotein + [Fe-S] cluster scaffold protein + 2 Hydrogen sulfide + 4 Fe2+ + 2 L-Methionine + 2 5'-Deoxyadenosine + 2 Oxidized [2Fe-2S] ferredoxin (R12424, EC 2.8.1.8). Catalysed by lipoyl synthase: lipA.

Reaction sequence 3:
(1) Glycine + Lipoylprotein <=> [Protein]-S8-aminomethyldihydrolipoyllysine + CO2 (R03425, EC 1.4.4.2). Catalysed by glycine cleavage system P protein (glycine dehydrogenase): gcvP (P0M28_28980).
(2) [Protein]-S8-aminomethyldihydrolipoyllysine + Tetrahydrofolate <=> Dihydrolipoylprotein + 5,10-Methylenetetrahydrofolate + Ammonia (R04125, EC 2.1.2.10). Catalysed by glycine cleavage system T protein (aminomethyltransferase): gcvT (P0M28_12375).
(3) Dihydrolipoylprotein <=> Lipoylprotein. Dihydrolipoylprotein + NAD+ <=> Lipoylprotein + NADH + H+ (R03815, EC 1.8.1.4). Catalysed by dihydrolipoyl dehydrogenase: lpdA.
(4) From the substrate of step 2: Glycine + Tetrahydrofolate => Ammonia + 5,10-Methylenetetrahydrofolate. Glycine + Tetrahydrofolate + NAD+ <=> 5,10-Methylenetetrahydrofolate + Ammonia + CO2 + NADH + H+ (R01221, EC 1.4.1.27). Catalysed by glycine cleavage system P protein (glycine dehydrogenase): gcvP; dihydrolipoyl dehydrogenase: lpdA; glycine cleavage system T protein (aminomethyltransferase): gcvT; glycine cleavage system H protein: gcvH (P0M28_17605).

Further reactions:
- 2-Oxoglutarate + Thiamin diphosphate => 3-Carboxy-1-hydroxypropyl-ThPP. 2-Oxoglutarate + Thiamin diphosphate <=> 3-Carboxy-1-hydroxypropyl-ThPP + CO2 (R00621, EC 1.2.4.2). Catalysed by 2-oxoglutarate dehydrogenase E1 component: P0M28_13790.
- 3-Carboxy-1-hydroxypropyl-ThPP + Enzyme N6-(lipoyl)lysine <=> [Dihydrolipoyllysine-residue succinyltransferase] S-succinyldihydrolipoyllysine + Thiamin diphosphate (R03316, EC 1.2.4.2). Catalysed by 2-oxoglutarate dehydrogenase E1 component: P0M28_13790.
- [Dihydrolipoyllysine-residue succinyltransferase] S-glutaryldihydrolipoyllysine => Enzyme N6-(dihydrolipoyl)lysine + Glutaryl-CoA. Glutaryl-CoA + Enzyme N6-(dihydrolipoyl)lysine <=> CoA + [Dihydrolipoyllysine-residue succinyltransferase] S-glutaryldihydrolipoyllysine (R02571, EC 2.3.1.61). Catalysed by 2-oxoglutarate dehydrogenase E2 component (dihydrolipoamide succinyltransferase): odhB (P0M28_13795), P0M28_25860.
- [Dihydrolipoyllysine-residue succinyltransferase] S-succinyldihydrolipoyllysine => Succinyl-CoA + Enzyme N6-(dihydrolipoyl)lysine. Succinyl-CoA + Enzyme N6-(dihydrolipoyl)lysine <=> CoA + [Dihydrolipoyllysine-residue succinyltransferase] S-succinyldihydrolipoyllysine (R02570, EC 2.3.1.61). Catalysed by 2-oxoglutarate dehydrogenase E2 component (dihydrolipoamide succinyltransferase): odhB, P0M28_25860.

This pathway is Lipoic acid metabolism - Tunicatimonas pelagia.
KEGG pathway tpel00785
Class: Metabolism > Metabolism of cofactors and vitamins

Modules complete in this genome:
- Glycine cleavage system (M00621)
- Pyruvate oxidation, pyruvate => acetyl-CoA (M00307)
- Lipoic acid biosynthesis, plants and bacteria, octanoyl-ACP => dihydrolipoyl-E2/H (M00881)
